Pathway: Isoquinoline alkaloid biosynthesis - Solanum pennellii
KEGG pathway spen00950
Organism: Solanum pennellii (Eukaryotes > Plants > Eudicots > Nightshade family)
Projected from a reference pathway through KEGG orthologs, so not all of it need apply to this organism.
Class: Metabolism > Biosynthesis of other secondary metabolites

Isoquinoline alkaloids are tyrosine-derived plant alkaloids with an isoquinoline skeleton. Among them benzylisoquinoline alkaloids form an important group with potent pharmacological activity, including analgesic compounds of morphine and codeine, and anti-infective agents of berberine, palmatine, and magnoflorine. Biosynthesis of isoquinoline alkaloids proceeds via decarboxylation of tyrosine or DOPA to yield dopamine, which together with 4-hydroxyphenylacetaldehyde, an aldehyde derived from tyrosine, is converted to reticuline, an important precursor of various benzylisoquinoline alkaloids.

Reactions:
Dopamine => 3,4-Dihydroxyphenylacetaldehyde. Dopamine + H2O + Oxygen <=> 3,4-Dihydroxyphenylacetaldehyde + Ammonia + Hydrogen peroxide (R04300, EC 1.4.3.21). Catalysed by primary-amine oxidase: 107012994, 107020357, 107022669, 107027112, 107028398, 107030474, 107030611.
L-Tyrosine => 3,4-Dihydroxy-L-phenylalanine. Oxygen + 2 L-Tyrosine <=> 2 3,4-Dihydroxy-L-phenylalanine (R00031, EC 1.10.3.1). Catalysed by polyphenol oxidase: 107009413, 107027272, 107028061, 107028377, 107028378, 107028682, 107028683, 114078350.
3,4-Dihydroxy-L-phenylalanine => Dopamine. 3,4-Dihydroxy-L-phenylalanine <=> Dopamine + CO2 (R02080, EC 4.1.1.28). Catalysed by aromatic-L-amino-acid/L-tryptophan decarboxylase: 107024623, 107024697, 107031654.
L-Tyrosine => 3-(4-Hydroxyphenyl)pyruvate. L-Tyrosine + 2-Oxoglutarate <=> 3-(4-Hydroxyphenyl)pyruvate + L-Glutamate (R00734, EC 2.6.1.1, 2.6.1.5). Catalysed by aspartate aminotransferase, chloroplastic: 107028571; tyrosine aminotransferase: 107005550, 107006026, 107026348, 107026415, 107031866, 107032620; aspartate aminotransferase, cytoplasmic: 107026600, 107028388; aspartate aminotransferase, mitochondrial: 107001911, 107026389; bifunctional aspartate aminotransferase and glutamate/aspartate-prephenate aminotransferase: 107018133.
L-Tyrosine => Tyramine. L-Tyrosine <=> Tyramine + CO2 (R00736, EC 4.1.1.28). Catalysed by aromatic-L-amino-acid/L-tryptophan decarboxylase: 107024623, 107024697, 107031654.

Compounds on the reference map, across all species:
L-Tyrosine; 3,4-Dihydroxy-L-phenylalanine; Tyramine; Berberine; 4-Coumarate; 3-(4-Hydroxyphenyl)pyruvate; Morphine; Morphinone; Columbamine; Secologanin; (S)-Reticuline; (S)-Scoulerine; Allocryptopine; Tetrahydropalmatine; (S)-cis-N-Methylcanadine; (S)-Norlaudanosoline; (S)-Canadine; Dopamine; 4-Hydroxyphenylacetaldehyde; 3,4-Dihydroxyphenylacetaldehyde; Isocorypalmine; (S)-Cheilanthifoline; Stylopine; (S)-N-Methylcoclaurine; Berbamunine; (R)-Reticuline; Salutaridine; Protopine; 6-Hydroxyprotopine; Dihydrosanguinarine; 12-Hydroxydihydrochelirubine; Dihydrochelirubine; 3'-Hydroxy-N-methyl-(S)-coclaurine; Salutaridinol; (R)-N-Methylcoclaurine; 10-Hydroxydihydrosanguinarine; Palmatine; Dihydromacarpine; 7-O-Acetylsalutaridinol; (S)-Norcoclaurine; (S)-Coclaurine; Sanguinarine; (S)-cis-N-Methylstylopine; Macarpine; 1,2-Dehydroreticuline; Codeinone; Neopinone; Thebaine; Codeine; Oripavine; Chelirubine; Guattegaumerine; 2'-Norberbamunine; (R)-Norreticuline; (S)-6-O-Methylnorlaudanosoline; (S)-Nororientaline; (S)-Norreticuline; Papaverine; Mescaline; Deacetylisoipecoside; Deacetylipecoside; Tubocurarine; Colchicine; Caranine; Galanthamine; Haemanthamine; Lycorine; Tubulosine; Alangimarckine; Alangiside; Ankorine; Cephaeline; Emetine; Ipecoside; (S)-Isoboldine; Magnoflorine; alpha-Narcotine; Narcotoline; (+)-Tetrandrine; Demecolcine; Demethylalangiside; Demethylisoalangiside; Isoalangiside; Protoemetine; Deoxytubulosine; (R)-Canadine; Crinine; Norgalanthamine; (-)-8-Demethylmaritidine; Vittatine; Anhalamine; Corydaline; 3,4-Dihydroxybenzaldehyde; Norbelladine; 4'-O-Methylnorbelladine; N-Demethylnarwedine; Anhalonidine; Anhalonine; 4-Hydroxydihydrocinnamaldehyde; (S)-Autumnaline; Isoandrocymbine; O-Methylandrocymbine; N-Formyldemecolcine; Deacetylcolchicine; Floramultine; Kreysigine; (S)-Corytuberine; Laudanine; Narcotine hemiacetal; Papaveroxine; (4aS,10bR)-Noroxomaritidine; (4aR,10bS)-Noroxomaritidine; 6-O-Methyldeacetylisoipecoside; 6-O-Methyl-N-deacetylisoipecoside aglycon; 7'-O-Demethylcephaeline; (S)-1-Hydroxy-cis-N-methylcanadine; (13S,14R)-1,13-Dihydroxy-cis-N-methylcanadine; (13S,14R)-13-O-Acetyl-1-hydroxy-cis-N-methylcanadine; (13S,14R)-13-O-Acetyl-1,8-dihydroxy-cis-N-methylcanadine; 4'-O-Desmethyl-3-O-acetylpapaveroxine; 3-O-Acetylpapaveroxine; 4'-O-Desmethylpapaveroxine; Narcotoline hemiacetal; (S)-Norlaudanine; (S)-Tetrahydropapaverine; Noroxopluviine; Norcraugsodine; (4aR,10bS)-Normaritidine; Elwesine; Maritinamine; Ipecoside aglycone

Related pathways:
Tyrosine metabolism; Phenylalanine metabolism; Phenylalanine, tyrosine and tryptophan biosynthesis; Monoterpenoid biosynthesis
